Salmonella infection - Struthio camelus australis (South African ostrich)
KEGG pathway scam05132
Organism: Struthio camelus australis (South African ostrich) (Eukaryotes > Animals > Birds > Palaeognathae)
Genes are placed on KEGG's reference pathway by orthology. The organism may not use every step.
Class: Human Diseases > Infectious disease: bacterial

Salmonella infection usually presents as a self-limiting gastroenteritis or the more severe typhoid fever and bacteremia. The common disease-causing Salmonella species in human is a single species, Salmonella enterica, which has numerous serovars. Following intestinal colonization Salmonella inject effector proteins into the host cells using a type III secretion system (T3SS), T3SS1. Then a small group of effector proteins induce rearrangement of the actin cytoskeleton resulting in membrane ruffles and rapid internalization of the bacteria.The T3SS2 is responsible for translocating effector proteins that direct Salmonella-containing vacuole (SCV) maturation. The majority of the bacteria are known to survive and replicate in SCV.

Interactions and regulation (reference wiring, genes placed by orthology)
  RAB5A/RAB5B/RAB5C binds PIK3C3.
  RAB7A/RAB7B binds RILP.
  RILP binds the complex of DYNC1H1 group (DYNC1H1, DYNC2H1, DYNC1I2, DYNC1I1, DYNC1LI1, DYNC1LI2, DYNC2LI1, DYNLL2, DYNLRB1, DYNLRB2, DYNLT1, DYNLT3, 104152214 [DYNLL], 104152215 [DYNLL], 104152216 [DYNLL], 104152217 [DYNLL]) + DCTN1 group (DCTN1, DCTN3, DCTN4, DCTN5, DCTN6, ACTR1A, ACTR10).
  The complex of DYNC1H1 group + DCTN1 group binds the complex of TUBAL3 group (TUBAL3, 104144907 [TUBA], 104146978 [TUBA], 104147263 [TUBA], 104147376 [TUBA], 104149554 [TUBA], 104149555 [TUBA], 104138349 [TUBA], 104139265 [TUBA]) + TUBB3 group (TUBB3, TUBB6, TUBB1, 104139775 [TUBB], 104146118 [TUBB], 104146119 [TUBB], 104148567 [TUBB]).
  RAB7A/RAB7B binds FYCO1.
  FYCO1 binds KIF5B group (KIF5B, KIF5C, KLC4, KLC1).
  KIF5B group binds the complex of TUBAL3 group + TUBB3 group.
  ARL8A/104145350 [ARL8]/104152148 [ARL8] binds PLEKHM2.
  PLEKHM2 activates KIF5B group.
  The complex of EXOC7 + EXOC2 + EXOC5 binds EXOC4.
  PLEKHM2 inhibits RAB9A/RAB9B.
  RAB9A/RAB9B indirectly activates M6PR.
  RAB9A/RAB9B binds GCC2.
  PFN3/PFN2 indirectly activates ACTB/104149161 [ACTB_G1]/104143236 [ACTB_G1].
  The complex of ANXA2 + S100A10 binds AHNAK2/104145921 [AHNAK].
  AHNAK2/104145921 [AHNAK] binds ACTB/104149161 [ACTB_G1]/104143236 [ACTB_G1].
  RALA activates the complex of EXOC2 + EXOC4 + EXOC5.
  ARHGEF26 activates RHOG/104150598 [RHOG].
  RHOG/104150598 [RHOG] activates ELMO1/ELMO2.
  CDC42 indirectly activates NOD1 and PAK1/PAK3.
  PAK1/PAK3 activates MYO6 and RAF1 by phosphorylation.
  MYO6 indirectly activates PIK3CA group (PIK3CA, PIK3CB, PIK3CD, PIK3CG, PIK3C2G, 104140411 [PIK3C2]).
  PIK3CA group is linked to CYTH4/CYTH3/104150342 [CYTH] via Phosphatidylinositol-3,4,5-trisphosphate.
  PIK3CA group is linked to SNX9/SNX18/SNX33 via 1-Phosphatidyl-1D-myo-inositol 3,4-bisphosphate.
  SNX9/SNX18/SNX33 indirectly activates WASL and 104142172 [DNM2].
  CYTH4/CYTH3/104150342 [CYTH] activates ARF6.
  ARF6 activates ARF1.
  ARF1 activates the complex of WASF3/104150917 [WASF3] + ABI1 + NCKAP1 + CYFIP2/CYFIP1.
  The complex of WASF3/104150917 [WASF3] + ABI1 + NCKAP1 + CYFIP2/CYFIP1 activates ACTR2 group (ACTR2, ACTR3, ACTR3B, ARPC5L, ARPC5, ARPC3, ARPC2, 104150831 [ARPC1A_B]).
  ACTR2 group activates ACTB/104149161 [ACTB_G1]/104143236 [ACTB_G1].
  RAF1 activates MAP2K1/MAP2K2 by phosphorylation.
  MAP2K1/MAP2K2 activates MAPK1 by phosphorylation.
  MAPK1 activates JUN.
  JUN induces expression of IL1B, IL6 and 104149933 [IL8]/104149934 [IL8]/104149945 [IL8].
  NOD1 activates RIPK2/104146298 [RIPK2].
  RIPK2/104146298 [RIPK2] indirectly activates NFKB1.
  NFKB1 induces expression of IL1B, IL6 and 104149933 [IL8]/104149934 [IL8]/104149945 [IL8].
  RHOA activates ROCK2.
  RHOA indirectly activates NOD1.
  ROCK2 activates FHOD1 and MYL2 group (MYL2, MYL9, MYL10, 104139096 [MYL12], 104139136 [MYL12]) by phosphorylation.
  RAC1 indirectly activates NOD1 and PAK1/PAK3.
  RAC1 activates the complex of WASF3/104150917 [WASF3] + ABI1 + NCKAP1 + CYFIP2/CYFIP1.
  HSP90AB1/HSP90AA1/HSP90B1 activates RIPK2/104146298 [RIPK2].
  CSE1L activates KPNA1/KPNA4/KPNA3.
  KPNA1/KPNA4/KPNA3 activates NFKB1.
  The complex of LY96 + TLR4 activates MYD88.
  MYD88 activates IRAK4.
  IRAK4 activates TRAF6.
  TRAF6 activates the complex of MAP3K7 + TAB1/TAB2/TAB3.
  The complex of MAP3K7 + TAB1/TAB2/TAB3 activates the complex of IKBKB + CHUK, MAP2K3/MAP2K6 and MAP2K4 by phosphorylation.
  The complex of IKBKB + CHUK phosphorylates NFKBIA and RPS3.
  NFKBIA dissociates from NFKB1.
  RPS3 activates NFKB1.
  MAP2K4 activates MAPK9/MAPK10/MAPK8 by phosphorylation.
  MAPK9/MAPK10/MAPK8 activates JUN by phosphorylation.
  MAP2K3/MAP2K6 activates MAPK1 and MAPK11 group (MAPK11, MAPK12, MAPK13, MAPK14) by phosphorylation.
  MAPK11 group activates JUN.
  The complex of 104145540 [TLR2]/104145542 [TLR2] + 104143076 [TLR6] activates MYD88.
  MYD88 activates IRAK4.
  The complex of SKP1 + FBXO22 activates NFKBIA by ubiquitination.
  TLR5 activates MYD88.
  MYD88 activates IRAK4.
  HRAS activates RAF1.
  CTNNB1 activates LEF1/104140131 [TCF7L2].
  TNFRSF1A activates the complex of TRADD + TRAF2 + RIPK1 + BIRC2.
  The complex of TRADD + TRAF2 + RIPK1 + BIRC2 activates the complex of MAP3K7 + TAB1/TAB2/TAB3.
  GAPDH activates the complex of TRADD + TRAF2 + RIPK1 + BIRC2.
  RHOB/RHOH indirectly activates AKT3/AKT2/AKT1.
  AKT3/AKT2/AKT1 indirectly inhibits CASP3.
  TRAF6 indirectly inhibits BCL2.
  TRAF6 indirectly activates BAK1.
  BAK1 indirectly activates 104145105 [CYC]/104142641 [CYC].
  CASP8/104150169 [CASP8] activates CASP3 and CASP7.
  TNFSF10 activates 104147536 [TNFRSF10A_B].
  AKT3/AKT2/AKT1 indirectly inhibits 104146224 [CASP1].
  104146224 [CASP1] indirectly activates 104146224 [CASP1].
  104146224 [CASP1] activates IL18 and IL1B.
  104149788 [NLRP3] activates 104146224 [CASP1].
  RAC1 indirectly activates 104146224 [CASP1].
  104146224 [CASP1] indirectly activates 104146224 [CASP1].

Genes
  PTPRC (104140802): receptor-type tyrosine-protein phosphatase C isoform X1 [K06478; EC 3.1.3.48]
  RAB5A (104145066): ras-related protein Rab-5A [K07887]
  RAB5B (104151976): ras-related protein Rab-5B [K07888]
  RAB5C (104152412): ras-related protein Rab-5C [K07889]
  PIK3C3 (104138510): phosphatidylinositol 3-kinase catalytic subunit type 3 [K00914; EC 2.7.1.137]
  RAB7A (104140518): ras-related protein Rab-7a [K07897; EC 3.6.5.2]
  RAB7B (104142396): ras-related protein Rab-7b [K07898]
  PLEKHM1 (104150865): pleckstrin homology domain-containing family M member 1 isoform X1 [K23282]
  VPS11 (104141007): vacuolar protein sorting-associated protein 11 homolog [K20179]
  VPS16 (104142341): vacuolar protein sorting-associated protein 16 homolog [K20180]
  VPS18 (104150387): vacuolar protein sorting-associated protein 18 homolog isoform X1 [K20181]
  VPS33A (104138787): vacuolar protein sorting-associated protein 33A isoform X1 [K20182]
  VPS39 (104150434): vam6/Vps39-like protein [K20183]
  VPS41 (104147061): vacuolar protein sorting-associated protein 41 homolog isoform X1 [K20184]
  RILP (104144745): rab-interacting lysosomal protein [K13883]
  DYNC1H1 (104144522): LOW QUALITY PROTEIN: cytoplasmic dynein 1 heavy chain 1 [K10413]
  DYNC2H1 (104151768): cytoplasmic dynein 2 heavy chain 1 [K10414]
  DYNC1I2 (104148514): cytoplasmic dynein 1 intermediate chain 2 isoform X1 [K10415]
  DYNC1I1 (104143696): cytoplasmic dynein 1 intermediate chain 1 [K10415]
  DYNC1LI1 (104152569): cytoplasmic dynein 1 light intermediate chain 1 [K10416]
  DYNC1LI2 (104143974): cytoplasmic dynein 1 light intermediate chain 2 [K10416]
  DYNC2LI1 (104140257): LOW QUALITY PROTEIN: cytoplasmic dynein 2 light intermediate chain 1 [K10417]
  104152214: dynein light chain 1, cytoplasmic [K10418]
  104152215: dynein light chain 1, cytoplasmic-like [K10418]
  104152216: dynein light chain 2, cytoplasmic-like [K10418]
  104152217: dynein light chain 1, cytoplasmic-like [K10418]
  DYNLL2 (104154140): dynein light chain 2, cytoplasmic [K10418]
  DYNLRB1 (104147955): dynein light chain roadblock-type 1 [K10419]
  DYNLRB2 (104149359): dynein light chain roadblock-type 2 [K10419]
  DYNLT1 (104152033): dynein light chain Tctex-type 1 [K10420]
  DYNLT3 (104151453): dynein light chain Tctex-type 3 [K10420]
  DCTN1 (104142575): dynactin subunit 1 [K04648]
  DCTN3 (104152016): dynactin subunit 3 [K10425]
  DCTN4 (104151100): LOW QUALITY PROTEIN: dynactin subunit 4 [K10426]
  DCTN5 (104139196): dynactin subunit 5 [K10427]
  DCTN6 (104152111): dynactin subunit 6 [K10428]
  ACTR1A (104138171): alpha-centractin [K16575]
  ACTR10 (104141426): actin-related protein 10 [K16576]
  104144907: tubulin alpha chain-like [K07374]
  TUBAL3 (104146976): tubulin alpha chain-like 3 isoform X1 [K07374]
  104146978: tubulin alpha-1D chain-like [K07374]
  104147263: tubulin alpha-4 chain-like [K07374]
  104147376: tubulin alpha-4 chain [K07374]
  104149554: tubulin alpha-8 chain-like [K07374]
  104149555: tubulin alpha-8 chain-like [K07374]
  104138349: tubulin alpha-3 chain [K07374]
  104139265: tubulin alpha-8 chain [K07374]
  104139775: tubulin beta chain [K07375]
  104146118: tubulin beta-2 chain [K07375]
  104146119: tubulin beta-2 chain [K07375]
  TUBB3 (104153592): tubulin beta-3 chain [K07375]
  104148567: tubulin beta chain-like [K07375]
  TUBB6 (104151299): tubulin beta-6 chain [K07375]
  TUBB1 (104141278): tubulin beta-1 chain isoform X1 [K07375]
  FYCO1 (104152484): FYVE and coiled-coil domain-containing protein 1 [K21954]
  104145350: ADP-ribosylation factor-like protein 8B-A [K07955]
  104152148: ADP-ribosylation factor-like protein 8A [K07955]
  ARL8A (104139270): ADP-ribosylation factor-like protein 8A isoform X1 [K07955]
  PLEKHM2 (104141594): pleckstrin homology domain-containing family M member 2 isoform X1 [K15348]
  KIF5B (104147237): kinesin-1 heavy chain [K10396; EC 5.6.1.3]
  KIF5C (104138732): kinesin heavy chain isoform 5C [K10396; EC 5.6.1.3]
  KLC4 (104142945): kinesin light chain 4 isoform X1 [K10407]
  KLC1 (104144475): kinesin light chain 1 isoform X1 [K10407]
  ACBD3 (104151806): Golgi resident protein GCP60 [K23935]
  RHOA (104142885): transforming protein RhoA [K04513]
  M6PR (104152051): cation-dependent mannose-6-phosphate receptor [K10089]
  RAB9A (104149805): ras-related protein Rab-9A isoform X1 [K07899]
  RAB9B (104152350): ras-related protein Rab-9B [K07900]
  GCC2 (104138063): GRIP and coiled-coil domain-containing protein 2 [K20282]
  PFN3 (104140317): profilin-3 [K05759]
  PFN2 (104138361): profilin-2 isoform X1 [K05759]
  EXOC7 (104138583): exocyst complex component 7 [K07195]
  EXOC5 (104141382): exocyst complex component 5 [K19984]
  EXOC4 (104146983): exocyst complex component 4 [K06111]
  EXOC2 (104146125): exocyst complex component 2 [K17637]
  RALA (104147058): ras-related protein Ral-A [K07834]
  ACTB (104153917): actin, cytoplasmic 1 [K05692]
  104149161: actin, cytoplasmic type 5 [K05692]
  104143236: actin, cytoplasmic 2-like [K05692]
  S100A10 (104139769): protein S100-A10 [K17274]
  ANXA2 (104148339): annexin A2 isoform X1 [K17092]
  104145921: LOW QUALITY PROTEIN: neuroblast differentiation-associated protein AHNAK-like [K23934]
  AHNAK2 (104144539): protein AHNAK2 [K23934]
  RHOJ (104141408): rho-related GTP-binding protein RhoJ [K07864]
  ARHGEF26 (104145054): LOW QUALITY PROTEIN: rho guanine nucleotide exchange factor 26 [K13744]
  RHOG (104142519): rho-related GTP-binding protein RhoG [K07863]
  104150598: rho-related GTP-binding protein RhoG-like [K07863]
  ELMO1 (104147187): engulfment and cell motility protein 1 isoform X1 [K12366]
  ELMO2 (104143180): LOW QUALITY PROTEIN: engulfment and cell motility protein 2 [K18985]
  ROCK2 (104141834): rho-associated protein kinase 2 isoform X1 [K17388; EC 2.7.11.39]
  MYL2 (104138774): myosin regulatory light chain 2, ventricular/cardiac muscle isoform [K10351]
  MYL9 (104146924): myosin regulatory light polypeptide 9 [K12755]
  MYL10 (104146180): myosin regulatory light chain 10 [K12756]
  104139096: myosin regulatory light chain 2, smooth muscle minor isoform isoform X1 [K12757]
  104139136: myosin regulatory light chain RLC-A-like [K12757]
  FHOD1 (104145305): FH1/FH2 domain-containing protein 1 isoform X1 [K23938]
  CDC42 (104153640): cell division control protein 42 homolog isoform X1 [K04393]
  RAC1 (104149649): ras-related C3 botulinum toxin substrate 1 [K04392]
  NCKAP1 (104145023): nck-associated protein 1 isoform X1 [K05750]
  CYFIP2 (104151080): cytoplasmic FMR1-interacting protein 2 isoform X1 [K05749]
  CYFIP1 (104138679): cytoplasmic FMR1-interacting protein 1 isoform X1 [K05749]
  ABI1 (104147163): abl interactor 1 isoform X1 [K23649]
  WASF3 (104151596): wiskott-Aldrich syndrome protein family member 3 isoform X1 [K06083]
  104150917: wiskott-Aldrich syndrome protein family member 3-like [K06083]
  ACTR2 (104151862): actin-related protein 2 [K17260]
  ACTR3 (104145639): actin-related protein 3 [K18584]
  ACTR3B (104148710): actin-related protein 3B [K18584]
  104150831: actin-related protein 2/3 complex subunit 1A [K05757]
  ARPC2 (104153725): actin-related protein 2/3 complex subunit 2 [K05758]
  ARPC3 (104138892): actin-related protein 2/3 complex subunit 3 [K05756]
  ARPC5L (104145870): actin-related protein 2/3 complex subunit 5-like protein [K05754]
  ARPC5 (104142628): actin-related protein 2/3 complex subunit 5 [K05754]
  PAK1 (104152779): serine/threonine-protein kinase PAK 1 [K04409; EC 2.7.11.1]
  PAK3 (104150961): serine/threonine-protein kinase PAK 3 [K05733; EC 2.7.11.1]
  MYO6 (104153308): unconventional myosin-VI [K10358]
  PIK3CA (104149966): phosphatidylinositol 4,5-bisphosphate 3-kinase catalytic subunit alpha isoform [K00922; EC 2.7.1.153]
  PIK3CB (104143574): phosphatidylinositol 4,5-bisphosphate 3-kinase catalytic subunit beta isoform [K00922; EC 2.7.1.153]
  PIK3CD (104141884): LOW QUALITY PROTEIN: phosphatidylinositol 4,5-bisphosphate 3-kinase catalytic subunit delta isoform [K00922; EC 2.7.1.153]
  PIK3CG (104138394): phosphatidylinositol 4,5-bisphosphate 3-kinase catalytic subunit gamma isoform [K21289; EC 2.7.1.153]
  104140411: phosphatidylinositol 4-phosphate 3-kinase C2 domain-containing subunit alpha-like isoform X1 [K00923; EC 2.7.1.154]
  PIK3C2G (104142145): phosphatidylinositol 4-phosphate 3-kinase C2 domain-containing subunit gamma [K00923; EC 2.7.1.154]
  CYTH4 (104150200): cytohesin-4 [K18441]
  104150342: cytohesin-1 [K18441]
  CYTH3 (104149645): cytohesin-3 [K18441]
  ARF6 (104145306): ADP-ribosylation factor 6 [K07941]
  ARF1 (104150122): ADP-ribosylation factor 1 [K07937]
  SNX9 (104152030): sorting nexin-9 [K17923]
  SNX18 (104146900): sorting nexin-18 [K17923]
  SNX33 (104143390): sorting nexin-33 [K17923]
  WASL (104152145): neural Wiskott-Aldrich syndrome protein isoform X1 [K23612]
  104142172: dynamin-2-like [K23484; EC 3.6.5.5]
  104143076: toll-like receptor 1 [K10169]
  104145540: toll-like receptor 2 type-2 [K10159]
  104145542: toll-like receptor 2 type-1 isoform X1 [K10159]
  MYD88 (104148783): myeloid differentiation primary response protein MyD88 [K04729]
  TLR4 (104139792): toll-like receptor 4 [K10160]
  LY96 (104153535): lymphocyte antigen 96 isoform X1 [K05400]
  TLR5 (104151695): toll-like receptor 5 [K10168]
  IRAK4 (104153326): LOW QUALITY PROTEIN: interleukin-1 receptor-associated kinase 4 [K04733; EC 2.7.11.1]
  TRAF6 (104152881): TNF receptor-associated factor 6 [K03175; EC 2.3.2.27]
  MAP3K7 (104144138): mitogen-activated protein kinase kinase kinase 7 isoform X1 [K04427; EC 2.7.11.25]
  TAB1 (104137958): TGF-beta-activated kinase 1 and MAP3K7-binding protein 1 [K04403]
  TAB2 (104151181): TGF-beta-activated kinase 1 and MAP3K7-binding protein 2 [K04404]
  TAB3 (104149971): TGF-beta-activated kinase 1 and MAP3K7-binding protein 3 isoform X1 [K12793]
  CHUK (104149540): inhibitor of nuclear factor kappa-B kinase subunit alpha isoform X1 [K04467; EC 2.7.11.10]
  IKBKB (104148759): inhibitor of nuclear factor kappa-B kinase subunit beta [K07209; EC 2.7.11.10]
  NFKBIA (104141593): NF-kappa-B inhibitor alpha [K04734]
  NFKB1 (104153443): nuclear factor NF-kappa-B p105 subunit isoform X1 [K02580]
  NOD1 (104152514): nucleotide-binding oligomerization domain-containing protein 1 isoform X1 [K08727]
  HSP90AB1 (104151701): heat shock protein HSP 90-beta [K04079]
  HSP90AA1 (104144461): heat shock protein HSP 90-alpha [K04079]
  HSP90B1 (104147355): endoplasmin [K09487]
  104146298: receptor-interacting serine/threonine-protein kinase 2-like [K08846; EC 2.7.11.1]
  RIPK2 (104143941): receptor-interacting serine/threonine-protein kinase 2 [K08846; EC 2.7.11.1]
  CSE1L (104141672): exportin-2 isoform X1 [K18423]
  KPNA1 (104150697): importin subunit alpha-5 [K23940]
  KPNA4 (104140020): importin subunit alpha-3 [K23583]
  KPNA3 (104146531): importin subunit alpha-4 [K23583]
  RPS3 (104140624): 40S ribosomal protein S3 [K02985]
  HRAS (104143715): GTPase HRas [K02833]
  RAF1 (104152703): RAF proto-oncogene serine/threonine-protein kinase [K04366; EC 2.7.11.1]
  MAP2K1 (104139226): dual specificity mitogen-activated protein kinase kinase 1 isoform X1 [K04368; EC 2.7.12.2]
  MAP2K2 (104145759): dual specificity mitogen-activated protein kinase kinase 2 isoform X1 [K04369; EC 2.7.12.2]
  MAPK1 (104138865): LOW QUALITY PROTEIN: mitogen-activated protein kinase 1 [K04371; EC 2.7.11.24]
  MAP2K3 (104150824): dual specificity mitogen-activated protein kinase kinase 3 isoform X1 [K04432; EC 2.7.12.2]
  MAP2K6 (104146835): dual specificity mitogen-activated protein kinase kinase 6 [K04433; EC 2.7.12.2]
  MAPK11 (104151524): mitogen-activated protein kinase 11 [K04441; EC 2.7.11.24]
  MAPK12 (104151532): mitogen-activated protein kinase 12 [K04441; EC 2.7.11.24]
  MAPK13 (104139401): mitogen-activated protein kinase 13 [K04441; EC 2.7.11.24]
  MAPK14 (104139403): mitogen-activated protein kinase 14 [K04441; EC 2.7.11.24]
  MAP2K4 (104147585): dual specificity mitogen-activated protein kinase kinase 4 isoform X1 [K04430; EC 2.7.12.2]
  MAPK9 (104142382): mitogen-activated protein kinase 9 isoform X1 [K04440; EC 2.7.11.24]
  MAPK10 (104145156): mitogen-activated protein kinase 10 [K04440; EC 2.7.11.24]
  MAPK8 (104146010): mitogen-activated protein kinase 8 isoform X1 [K04440; EC 2.7.11.24]
  JUN (104152786): transcription factor AP-1 [K04448]
  IL1B (104148037): interleukin-1 beta [K04519]
  IL6 (104145141): interleukin-6 [K05405]
  104149933: growth-regulated alpha protein-like [K10030]
  104149934: LOW QUALITY PROTEIN: interleukin-8-like [K10030]
  104149945: interleukin-8-like [K10030]
  CTNNB1 (104152470): catenin beta-1 [K02105]
  104140131: transcription factor 7-like 2 [K04491]
  LEF1 (104153503): lymphoid enhancer-binding factor 1 [K04492]
  FBXO22 (104148444): F-box only protein 22 [K10302]
  SKP1 (104146927): S-phase kinase-associated protein 1 [K03094]
  TNFRSF1A (104153670): tumor necrosis factor receptor superfamily member 1A [K03158]
  TRAF2 (104139746): TNF receptor-associated factor 2 isoform X1 [K03173; EC 2.3.2.27]
  TRADD (104146290): tumor necrosis factor receptor type 1-associated DEATH domain protein [K03171]
  BIRC2 (104151766): baculoviral IAP repeat-containing protein 2 [K16060]
  RIPK1 (104146121): receptor-interacting serine/threonine-protein kinase 1 [K02861; EC 2.7.11.1]
  GAPDH (104150703): glyceraldehyde-3-phosphate dehydrogenase [K00134; EC 1.2.1.12]
  TNFSF10 (104143325): LOW QUALITY PROTEIN: tumor necrosis factor ligand superfamily member 10 [K04721]
  104147536: tumor necrosis factor receptor superfamily member 10A-like [K04722]
  CASP8 (104150167): caspase-8 [K04398; EC 3.4.22.61]
  104150169: caspase-8-like [K04398; EC 3.4.22.61]
  BAK1 (104142090): bcl-2 homologous antagonist/killer [K14021]
  104145105: cytochrome c [K08738]
  104142641: cytochrome c-like [K08738]
  BCL2 (104145935): apoptosis regulator Bcl-2 [K02161]
  CASP3 (104145229): caspase-3 isoform X1 [K02187; EC 3.4.22.56]
  CASP7 (104140098): caspase-7 [K04397; EC 3.4.22.60]
  RHOB (104149965): rho-related GTP-binding protein RhoB [K07856]
  RHOH (104143091): rho-related GTP-binding protein RhoH [K07873]
  AKT3 (104150063): RAC-gamma serine/threonine-protein kinase isoform X1 [K04456; EC 2.7.11.1]
  AKT2 (104141153): RAC-beta serine/threonine-protein kinase [K04456; EC 2.7.11.1]
  AKT1 (104144489): RAC-alpha serine/threonine-protein kinase [K04456; EC 2.7.11.1]
  MLKL (104147218): mixed lineage kinase domain-like protein [K08849; EC 2.7.11.1]
  104145328: thioredoxin-like [K03671]
  TXN2 (104150211): thioredoxin, mitochondrial [K03671]
  104139160: thioredoxin [K03671]
  104149788: NACHT, LRR and PYD domains-containing protein 3-like [K12800]
  104146224: caspase-1-like [K01370; EC 3.4.22.36]
  IL18 (104141092): interleukin-18 [K05482]
